One subsystem of 243061.5 (emmamglass/ProbioticsAndWomensHealth), a genome-scale metabolic model of Mycobacterium sherrisii: 23 reactions and 42 genes.
The model file names no subsystems; reactions are grouped by the subsystem or pathway that their identifiers have in BiGG, VMH, KEGG or MetaCyc, so a group may be only a fragment of its pathway.
Gene identifiers with a prefix, such as anh:A6F65_00708, appear to be sequence matches in KEGG and can belong to other species.

1. (S)-1-Pyrroline-5-Carboxylate:Nadp+ Oxidoreductase, EC 1.5.1.12
   NADP + 1-Pyrroline-5-carboxylate + 2 H2O ⇌ NADPH + L-Glutamate + H+  (cytosol)
   Genes: anh:A6F65_00708 or mfj:MFLOJ_48530

2. 1-Pyrroline-5-Carboxylate Dehydrogenase, EC 1.5.1.12
   2 H2O + NAD + 1-Pyrroline-5-carboxylate ⇌ NADH + L-Glutamate + H+  (cytosol)
   Genes: anh:A6F65_00708 or mfj:MFLOJ_48530

3. ALT, EC 2.6.1.2
   L-Alanine + 2-Oxoglutarate ⇌ Pyruvate + L-Glutamate  (cytosol)
   Genes: mfj:MFLOJ_29570

4. L-Alanine:NAD+ oxidoreductase (deaminating), EC 1.4.1.1
   H2O + NAD + L-Alanine ⇌ NADH + NH3 + Pyruvate + H+  (cytosol)
   Genes: avc:NCTC10951_01568 or mcx:BN42_40760

5. GOGAT, EC 1.4.1.13
   NADP + 2 L-Glutamate ⇌ L-Glutamine + NADPH + 2-Oxoglutarate + H+  (cytosol)
   Genes: svc:STVA_50290 or mfj:MFLOJ_35970 or obg:Verru16b_00045 or fpe:Ferpe_2010 or mfj:MFLOJ_35960

6. Glutamate Dehydrogenase 2, EC 1.4.1.3, 1.4.1.4
   H2O + NADP + L-Glutamate ⇌ NADPH + NH3 + 2-Oxoglutarate + H+  (cytosol)
   Genes: svc:STVA_50290 or mfj:MFLOJ_35970 or obg:Verru16b_00045 or fpe:Ferpe_2010 or mfj:MFLOJ_35960

7. 2-oxoglutarate-glutamate aminotransferase, EC 2.6.1.1
   2-Oxoglutarate + L-Aspartate ⇌ L-Glutamate + Oxaloacetate  (cytosol)
   Genes: mthr:MSTHT_0837

8. Glutamate-Ammonia Ligase, EC 6.3.1.2
   ATP + NH3 + L-Glutamate → ADP + Phosphate + L-Glutamine + H+  (cytosol)
   Genes: msa:Mycsm_04755 or mfj:MFLOJ_08220 or mia:OCU_22370 or mfj:MFLOJ_05700 or mshg:MSG_02022 or mfj:MFLOJ_00860

9. Glucosamine--Fructose-6-Phosphate Aminotransferase (Isomerizing), EC 2.6.1.16
   L-Glutamine + D-fructose-6-phosphate ⇌ L-Glutamate + D-Glucosamine phosphate  (cytosol)
   Genes: avt:NCTC3438_00477 or kqi:F1D05_30425 or mfj:MFLOJ_24630

10. L-Glutamate:NAD+ oxidoreductase (deaminating), EC 1.4.1.2, 1.4.1.3, 1.4.1.4
   H2O + NAD + L-Glutamate ⇌ NADH + NH3 + 2-Oxoglutarate + H+  (cytosol)
   Genes: mfj:MFLOJ_52050

11. 2-Oxoglutaramate amidohydrolase, EC 3.5.1.-, 3.5.1.111, 3.5.1.3
   2-Oxoglutaramate + H2O ⇌ NH3 + 2-Oxoglutarate  (cytosol)
   Genes: cbei:LF65_04876 or adg:Adeg_1918

12. Gaba Transaminase, EC 2.6.1.19
   2-Oxoglutarate + GABA ⇌ L-Glutamate + 4-Oxobutanoate  (cytosol)
   Genes: mfj:MFLOJ_12900

13. GLUDC, EC 4.1.1.15
   L-Glutamate + H+ → CO2 + GABA  (cytosol)
   Genes: mfj:MFLOJ_24540

14. Succinate-Semialdehyde Dehydrogenase (Nad(P)+), EC 1.2.1.16, 1.2.1.79
   4-Oxobutanoate + H2O + NADP ⇌ NADPH + Succinate + 2 H+  (cytosol)
   Genes: mpa:MAP_3673c or mnv:MNVI_19830

15. Succinate-semialdehyde dehydrogenase, EC 1.2.1.16, 1.2.1.24
   H2O + NAD + 4-Oxobutanoate ⇌ NADH + Succinate + 2 H+  (cytosol)
   Genes: mpa:MAP_3673c or mnv:MNVI_19830

16. AS, EC 6.3.5.4
   H2O + ATP + L-Aspartate + L-Glutamine → L-Asparagine + PPi + AMP + L-Glutamate + 2 H+  (cytosol)
   Genes: mfj:MFLOJ_57970 or brn:D1F64_16755 or mfj:MFLOJ_01170

17. ASNN, EC 3.5.1.1, 3.5.1.38
   H2O + L-Asparagine → NH3 + L-Aspartate  (cytosol)
   Genes: mfj:MFLOJ_10450 or slau:SLA_1544

18. L-Aspartate ammonia-lyase, EC 3.5.1.38, 4.3.1.1
   L-Aspartate ⇌ NH3 + Fumarate  (cytosol)
   Genes: ial:IALB_2646

19. 2-(Nomega-L-arginino)succinate arginine-lyase (fumarate-forming), EC 4.3.2.1
   L-Argininosuccinate ⇌ L-Arginine + Fumarate  (cytosol)
   Genes: sxi:SXIM_52650 or mfj:MFLOJ_09210

20. L-ASPARTATE-OXIDASE-RXN, EC 1.4.3.16, 1.4.3.2
   H2O + O2 + L-Aspartate → NH3 + H2O2 + Oxaloacetate  (cytosol)
   Genes: cag:Cagg_1773 or mfj:MFLOJ_10020

21. 2-Oxosuccinamate amidohydrolase, EC 3.5.1.-, 3.5.1.3
   2-Oxosuccinamate + H2O ⇌ NH3 + Oxaloacetate  (cytosol)
   Genes: cbei:LF65_04876 or adg:Adeg_1918

22. ARGSS, EC 6.3.4.5
   ATP + L-Aspartate + Citrulline → PPi + AMP + 2 H+ + L-Argininosuccinate  (cytosol)
   Genes: mshg:MSG_02331

23. GLUN, EC 3.5.1.2, 3.5.1.38, 6.3.5.4
   H2O + L-Glutamine → NH3 + L-Glutamate  (cytosol)
   Genes: haxi:HAALTHF_04080n or fsy:FsymDg_3316 or mfj:MFLOJ_11960 or mfj:MFLOJ_11970

Genes: anh:A6F65_00708, mfj:MFLOJ_48530, mfj:MFLOJ_29570, mpa:MAP_3673c, mnv:MNVI_19830, svc:STVA_50290, mfj:MFLOJ_35970, obg:Verru16b_00045, fpe:Ferpe_2010, mfj:MFLOJ_35960, msa:Mycsm_04755, mfj:MFLOJ_08220, mia:OCU_22370, mfj:MFLOJ_05700, mshg:MSG_02022, mfj:MFLOJ_00860, sxi:SXIM_52650, mfj:MFLOJ_09210, avt:NCTC3438_00477, kqi:F1D05_30425, mfj:MFLOJ_24630, avc:NCTC10951_01568, mcx:BN42_40760, ial:IALB_2646, mthr:MSTHT_0837, mfj:MFLOJ_52050, mfj:MFLOJ_57970, brn:D1F64_16755, mfj:MFLOJ_01170, cag:Cagg_1773, mfj:MFLOJ_10020, haxi:HAALTHF_04080n, fsy:FsymDg_3316, mfj:MFLOJ_11960, mfj:MFLOJ_11970, cbei:LF65_04876, adg:Adeg_1918, mshg:MSG_02331, mfj:MFLOJ_10450, slau:SLA_1544, mfj:MFLOJ_24540, mfj:MFLOJ_12900

Subsystem: Alanine, aspartate and glutamate metabolism